Sucrose metabolism in Priestia veravalensis

Class: Glycan biosynthesis. Proteins placed by automatic annotation (unreviewed entries).

Other members. Genes: AS180_15680 (A0A0V8JJ32), AS180_14330 (A0A0V8JJR1)
